Organism: Burkholderia dolosa. Proteins placed by automatic annotation (unreviewed entries).

Sub-pathway: D-glyceraldehyde 3-phosphate and glycerone phosphate from D-glucose
Step 2 of 4: glucose-6-phosphate isomerase (EC 5.3.1.9). Genes: pgi (I6K02_15820, A0A892I745)
  alpha-D-glucose 6-phosphate = beta-D-fructose 6-phosphate [RHEA:11816]
Step 4 of 4: fructose-bisphosphate aldolase (EC 4.1.2.13). Genes: I6K02_03600 (A0A892I7T6)
  beta-D-fructose 1,6-bisphosphate = D-glyceraldehyde 3-phosphate + dihydroxyacetone phosphate [RHEA:14729]

Sub-pathway: D-glyceraldehyde 3-phosphate from glycerone phosphate
Step 1 of 1: triose-phosphate isomerase (EC 5.3.1.1). Genes: tpiA (I6K02_01575, A0A892I3T2)
  D-glyceraldehyde 3-phosphate = dihydroxyacetone phosphate [RHEA:18585]

Sub-pathway: pyruvate from D-glyceraldehyde 3-phosphate
Step 2 of 5: phosphoglycerate kinase (EC 2.7.2.3). Genes: pgk (I6K02_03610, A0A892I4X1)
  (2R)-3-phosphoglycerate + ATP = (2R)-3-phospho-glyceroyl phosphate + ADP [RHEA:14801]
Step 3 of 5: phosphoglycerate mutase (2,3-diphosphoglycerate-dependent) (EC 5.4.2.11); phosphoglycerate mutase (2,3-diphosphoglycerate-independent) (EC 5.4.2.12). Genes: gpmA (I6K02_04690, A0A892I7V5)
  (2R)-2-phosphoglycerate = (2R)-3-phosphoglycerate [RHEA:15901]
Step 4 of 5: phosphopyruvate hydratase (EC 4.2.1.11). Genes: eno (I6K02_00875, A0A892HXZ2)
  (2R)-2-phosphoglycerate = phosphoenolpyruvate + H2O [RHEA:10164]
Step 5 of 5: pyruvate kinase (EC 2.7.1.40). Genes: pyk (I6K02_03605, A0A892I4I4)
  pyruvate + ATP = phosphoenolpyruvate + ADP + H(+) [RHEA:18157]

Pathway: glycolysis (carbohydrate degradation) in Burkholderia dolosa.
